Organism: Lonchura striata. Proteins placed by automatic annotation (unreviewed entries).

Member: glycogen(starch) synthase (EC 2.4.1.11). Genes: GYS1 (RLOC_00005563, A0A218U8U0), GYS2 (RLOC_00014308, A0A218UGG2)
  [(1->4)-alpha-D-glucosyl](n) + UDP-alpha-D-glucose = [(1->4)-alpha-D-glucosyl](n+1) + UDP + H(+) [RHEA:18549]
Member: UTP--glucose-1-phosphate uridylyltransferase (EC 2.7.7.9). Genes: UGP2 (RLOC_00010565, A0A218UVV7)
  alpha-D-glucose 1-phosphate + UTP + H(+) = UDP-alpha-D-glucose + diphosphate [RHEA:19889]

Pathway: glycogen biosynthesis (glycan biosynthesis) in Lonchura striata.
